Receptor: LMBR1L
Organism: Macaca mulatta

Ligands in cell-cell communication lists:
LCN1: listed by ConnectomeDB2025; inferred from the human pair; PMID 11287427